One subsystem of AGORA2 Pseudobutyrivibrio ruminis AD2017, a genome-scale metabolic model of Pseudobutyrivibrio ruminis AD2017, version 2.01: 11 reactions and 10 genes.
Reactions are grouped by the subsystem they have in other AGORA2 strains.

1. adenylsuccinate lyase, EC 4.3.2.2
   N6-(1,2-Dicarboxyethyl)-AMP <-> AMP + Fumarate  (cytoplasm)
   Genes: g.208698.CDS.1362 or g.208698.CDS.1362

2. adenylosuccinate lyase, EC 4.3.2.2
   (S)-2-[5-Amino-1-(5-phospho-D-ribosyl)imidazole-4-carboxamido]succinate <-> 5-Amino-1-(5-Phospho-D-ribosyl)imidazole-4-carboxamide + Fumarate  (cytoplasm)
   Genes: g.208698.CDS.1362 or g.208698.CDS.1362

3. Phosphoribosylaminoimidazolecarboxamide Formyltransferase, EC 2.1.2.3
   10-Formyltetrahydrofolate + 5-Amino-1-(5-Phospho-D-ribosyl)imidazole-4-carboxamide <-> 5-Formamido-1-(5-phospho-D-ribosyl)imidazole-4-carboxamide + 5,6,7,8-Tetrahydrofolate  (cytoplasm)
   Genes: g.208698.CDS.270 and g.208698.CDS.270

4. IMP Cyclohydrolase, EC 2.1.2.3, 3.5.4.10
   H2O + IMP <-> 5-Formamido-1-(5-phospho-D-ribosyl)imidazole-4-carboxamide  (cytoplasm)
   Genes: g.208698.CDS.270 and g.208698.CDS.270

5. Glutamine Phosphoribosyldiphosphate Amidotransferase, EC 2.4.2.14
   L-glutamine + H2O + 5-Phospho-alpha-D-ribose 1-diphosphate -> L-glutamate + Diphosphate + 5-Phospho-beta-D-ribosylamine  (cytoplasm)
   Genes: g.208698.CDS.1913 or g.208698.CDS.686

6. phosphoribosylglycinamide synthetase, EC 6.3.4.13
   ATP + Glycine + 5-Phospho-beta-D-ribosylamine -> ADP + N1-(5-Phospho-D-ribosyl)glycinamide + H+ + phosphate  (cytoplasm)
   Genes: g.208698.CDS.2541

7. phosphoribosylglycinamide formyltransferase, irreversible, EC 2.1.2.2
   10-Formyltetrahydrofolate + N1-(5-Phospho-D-ribosyl)glycinamide -> N2-Formyl-N1-(5-phospho-D-ribosyl)glycinamide + H+ + 5,6,7,8-Tetrahydrofolate  (cytoplasm)
   Genes: g.208698.CDS.1950 or g.208698.CDS.1950

8. Phosphoribosylformylglycinamidine Synthase, EC 6.3.5.3
   ATP + N2-Formyl-N1-(5-phospho-D-ribosyl)glycinamide + L-glutamine + H2O -> ADP + 2-(Formamido)-N1-(5-phospho-D-ribosyl)acetamidine + L-glutamate + H+ + phosphate  (cytoplasm)
   Genes: g.208698.CDS.2142 and unknown gene and g.208698.CDS.2142

9. phosphoribosylaminoimidazole synthase, EC 6.3.3.1
   ATP + 2-(Formamido)-N1-(5-phospho-D-ribosyl)acetamidine -> ADP + 5-amino-1-(5-phospho-D-ribosyl)imidazole + 2 H+ + phosphate  (cytoplasm)
   Genes: g.208698.CDS.2457 or g.208698.CDS.2457

10. Phosphoribosylaminoimidazole carboxylase, EC 4.1.1.21
   5-amino-1-(5-phospho-D-ribosyl)imidazole + ATP + Bicarbonate -> 5-amino-1-(5-phospho-D-ribosyl)imidazole-4-carboxylate + ADP + H+ + phosphate  (cytoplasm)
   Genes: unknown gene and g.208698.CDS.2489

11. phosphoribosylaminoimidazolesuccinocarboxamide synthase, EC 6.3.2.6
   5-amino-1-(5-phospho-D-ribosyl)imidazole-4-carboxylate + L-aspartate + ATP -> (S)-2-[5-Amino-1-(5-phospho-D-ribosyl)imidazole-4-carboxamido]succinate + ADP + H+ + phosphate  (cytoplasm)
   Genes: g.208698.CDS.1067 or g.208698.CDS.2457

Genes: g.208698.CDS.1362, g.208698.CDS.270, g.208698.CDS.2489, g.208698.CDS.1950, g.208698.CDS.1913, g.208698.CDS.686, g.208698.CDS.2541, g.208698.CDS.2457, g.208698.CDS.1067, g.208698.CDS.2142

Subsystem: Purine synthesis